# Pyruvate metabolism - Christiangramia sp. OXR-203
KEGG pathway chrn00620
Organism: Christiangramia sp. OXR-203 (Prokaryotes > Bacteria > Bacteroidota > Christiangramia)
Genes are placed on KEGG's reference pathway by orthology. The organism may not use every step.
Only part of this genome's gene assignments is listed here.
Class: Metabolism > Carbohydrate metabolism

## Reactions
- Enzyme N6-(dihydrolipoyl)lysine <=> Enzyme N6-(lipoyl)lysine. Enzyme N6-(dihydrolipoyl)lysine + NAD+ <=> Enzyme N6-(lipoyl)lysine + NADH + H+ (R07618, EC 1.8.1.4). Catalysed by dihydrolipoyl dehydrogenase: lpdA (T8I65_05110), lpdA (T8I65_06855).
- Phosphoenolpyruvate => Pyruvate. ATP + Pyruvate <=> ADP + Phosphoenolpyruvate (R00200, EC 2.7.1.40). Catalysed by pyruvate kinase: pyk (T8I65_00050).
- Acetate <=> Acetyl adenylate. ATP + Acetate <=> Diphosphate + Acetyl adenylate (R00316, EC 6.2.1.1). Catalysed by acetyl-CoA synthetase: acs (T8I65_06620).
- Acetyl adenylate <=> Acetyl-CoA. Acetyl adenylate + CoA <=> AMP + Acetyl-CoA (R00236, EC 6.2.1.1). Catalysed by acetyl-CoA synthetase: acs.
- Acetyl-CoA => Malonyl-CoA. ATP + Acetyl-CoA + HCO3- <=> ADP + Orthophosphate + Malonyl-CoA (R00742, EC 6.4.1.2). Catalysed by acetyl-CoA carboxylase, biotin carboxylase subunit: accC (T8I65_00245); acetyl-CoA carboxylase carboxyl transferase subunit beta: accD (T8I65_12745).
- Phosphoenolpyruvate => Pyruvate. Nucleoside triphosphate + Pyruvate <=> NDP + Phosphoenolpyruvate (R02320, EC 2.7.1.40). Catalysed by pyruvate kinase: pyk.
- (S)-Malate <=> Fumarate. (S)-Malate <=> Fumarate + H2O (R01082, EC 4.2.1.2). Catalysed by fumarate hydratase, class II: fumC (T8I65_07135).
